Pentose phosphate pathway in Brucepastera parasyntrophica RmG11

Genome GCF_022376835.1 (Spirochaetota); 3 of 8 orthologous groups present.

- Pgl, 6-phosphogluconolactonase (COG0363; EC 3.1.1.31): K7I13_RS09970 (WP_255945195.1, 264 aa)
  6-phospho-D-glucono-1,5-lactone + H2O = 6-phospho-D-gluconate + H(+)
- RpiA, Ribose 5-phosphate isomerase A (COG0120; EC 5.3.1.6): K7I13_RS06835 (WP_255949248.1, 237 aa)
  aldehydo-D-ribose 5-phosphate = D-ribulose 5-phosphate
- TktA, Transketolase (COG0021; EC 2.2.1.1): K7I13_RS06485 (WP_255948878.1, 661 aa)
  D-sedoheptulose 7-phosphate + D-glyceraldehyde 3-phosphate = aldehydo-D-ribose 5-phosphate + D-xylulose 5-phosphate
Not found in this genome: Zwf (COG0364), Gnd (COG0362), Rpe (COG0036), RpiB (COG0698), TalB (COG0176)
